Organism: Aquariibacter albus. Proteins placed by automatic annotation (unreviewed entries).

Member: purine-nucleoside phosphorylase (EC 2.4.2.1). Genes: H4F90_08325 (A0A839HJ42)
  a purine D-ribonucleoside + phosphate = a purine nucleobase + alpha-D-ribose 1-phosphate [RHEA:19805]

Pathway: purine nucleoside salvage (purine metabolism) in Aquariibacter albus.
